L-threonine biosynthesis in Gossypium davidsonii

Class: Amino-acid biosynthesis. Proteins placed by automatic annotation (unreviewed entries).

Sub-pathway: L-threonine from L-aspartate
Step 1 of 5: aspartate kinase (EC 2.7.2.4); homoserine dehydrogenase (EC 1.1.1.3). Genes: Godav_012635 (A0A7J8RDS3)
  L-aspartate + ATP = 4-phospho-L-aspartate + ADP [RHEA:23776]
  L-homoserine + NADP(+) = L-aspartate 4-semialdehyde + NADPH + H(+) [RHEA:15761]
Step 4 of 5: homoserine kinase (EC 2.7.1.39). Genes: Godav_014352 (A0A7J8RKB0)
  L-homoserine + ATP = O-phospho-L-homoserine + ADP + H(+) [RHEA:13985]
Step 5 of 5: threonine synthase (EC 4.2.3.1). Genes: Godav_007848 (A0A7J8S8A2), Godav_003883 (A0A7J8SJC8), Godav_022790 (A0A7J8SQA8)
  O-phospho-L-homoserine + H2O = L-threonine + phosphate [RHEA:10840]
